Pathway: Lysine biosynthesis - Bacillus siamensis
KEGG pathway bsia00300
Organism: Bacillus siamensis (Prokaryotes > Bacteria > Bacilli > Bacillus)
The steps and any description are KEGG's general ones. This genome's genes are matched to them by orthology.
Class: Metabolism > Amino acid metabolism

## Lysine biosynthesis, acetyl-DAP pathway, aspartate => lysine (module M00525, complete in this genome)
(1) L-Aspartate => 4-Phospho-L-aspartate. ATP + L-Aspartate <=> ADP + 4-Phospho-L-aspartate (R00480, EC 2.7.2.4). Catalysed by aspartate kinase: CWD84_06675, CWD84_12925, CWD84_20005.
(2) 4-Phospho-L-aspartate => L-Aspartate 4-semialdehyde. L-Aspartate 4-semialdehyde + Orthophosphate + NADP+ <=> 4-Phospho-L-aspartate + NADPH + H+ (R02291, EC 1.2.1.11). Catalysed by aspartate-semialdehyde dehydrogenase: asd (CWD84_12930).
(3) L-Aspartate 4-semialdehyde => (2S,4S)-4-Hydroxy-2,3,4,5-tetrahydrodipicolinate. L-Aspartate 4-semialdehyde + Pyruvate <=> (2S,4S)-4-Hydroxy-2,3,4,5-tetrahydrodipicolinate + H2O (R10147, EC 4.3.3.7). Catalysed by 4-hydroxy-tetrahydrodipicolinate synthase: CWD84_12920.
(4) (2S,4S)-4-Hydroxy-2,3,4,5-tetrahydrodipicolinate => 2,3,4,5-Tetrahydrodipicolinate. 2,3,4,5-Tetrahydrodipicolinate + NAD+ + H2O <=> (2S,4S)-4-Hydroxy-2,3,4,5-tetrahydrodipicolinate + NADH + H+ (R04198, EC 1.17.1.8). Catalysed by 4-hydroxy-tetrahydrodipicolinate reductase: CWD84_10640. Alternatively: 2,3,4,5-Tetrahydrodipicolinate + NADP+ + H2O <=> (2S,4S)-4-Hydroxy-2,3,4,5-tetrahydrodipicolinate + NADPH + H+ (R04199, EC 1.17.1.8). Catalysed by 4-hydroxy-tetrahydrodipicolinate reductase: CWD84_10640.
(5) 2,3,4,5-Tetrahydrodipicolinate => N-Acetyl-L-2-amino-6-oxopimelate. 2,3,4,5-Tetrahydrodipicolinate + Acetyl-CoA + H2O <=> N-Acetyl-L-2-amino-6-oxopimelate + CoA (R04364, EC 2.3.1.89). Catalysed by tetrahydrodipicolinate N-acetyltransferase: dapD (CWD84_14275).
(6) N-Acetyl-L-2-amino-6-oxopimelate => N6-Acetyl-LL-2,6-diaminoheptanedioate. N6-Acetyl-LL-2,6-diaminoheptanedioate + 2-Oxoglutarate <=> N-Acetyl-L-2-amino-6-oxopimelate + L-Glutamate (R04467, EC 2.6.1.-). Catalysed by aminotransferase: CWD84_14365.
(7) N6-Acetyl-LL-2,6-diaminoheptanedioate <=> LL-2,6-Diaminoheptanedioate. N6-Acetyl-LL-2,6-diaminoheptanedioate + H2O <=> Acetate + LL-2,6-Diaminoheptanedioate (R02733, EC 3.5.1.47). Catalysed by N-acetyldiaminopimelate deacetylase: CWD84_14270.
(8) LL-2,6-Diaminoheptanedioate <=> meso-2,6-Diaminoheptanedioate (R02735, EC 5.1.1.7). Catalysed by diaminopimelate epimerase: CWD84_04605.
(9) meso-2,6-Diaminoheptanedioate => L-Lysine. meso-2,6-Diaminoheptanedioate <=> L-Lysine + CO2 (R00451, EC 4.1.1.20). Catalysed by diaminopimelate decarboxylase: lysA (CWD84_10215).

## Lysine biosynthesis, succinyl-DAP pathway, aspartate => lysine (module M00016, partly present)
(1) L-Aspartate => 4-Phospho-L-aspartate. Reaction R00480 (CWD84_06675, CWD84_12925, CWD84_20005), as in step 1 of module M00525.
(2) 4-Phospho-L-aspartate => L-Aspartate 4-semialdehyde. Reaction R02291 (asd), as in step 2 of module M00525.
(3) L-Aspartate 4-semialdehyde => (2S,4S)-4-Hydroxy-2,3,4,5-tetrahydrodipicolinate. Reaction R10147 (CWD84_12920), as in step 3 of module M00525.
(4) (2S,4S)-4-Hydroxy-2,3,4,5-tetrahydrodipicolinate => 2,3,4,5-Tetrahydrodipicolinate. Reaction R04198 (CWD84_10640), as in step 4 of module M00525. Alternatively: Reaction R04199 (CWD84_10640), as in step 4 of module M00525.
(5) 2,3,4,5-Tetrahydrodipicolinate => N-Succinyl-2-L-amino-6-oxoheptanedioate. Reaction R04365. No gene is listed for this step.
(6) N-Succinyl-2-L-amino-6-oxoheptanedioate <=> N-Succinyl-LL-2,6-diaminoheptanedioate. N-Succinyl-LL-2,6-diaminoheptanedioate + 2-Oxoglutarate <=> N-Succinyl-2-L-amino-6-oxoheptanedioate + L-Glutamate (R04475, EC 2.6.1.17). Catalysed by acetylornithine/N-succinyldiaminopimelate aminotransferase: CWD84_16135.
(7) N-Succinyl-LL-2,6-diaminoheptanedioate => LL-2,6-Diaminoheptanedioate. N-Succinyl-LL-2,6-diaminoheptanedioate + H2O <=> Succinate + LL-2,6-Diaminoheptanedioate (R02734, EC 3.5.1.18). Catalysed by succinyl-diaminopimelate desuccinylase: CWD84_05805.
(8) LL-2,6-Diaminoheptanedioate <=> meso-2,6-Diaminoheptanedioate. Reaction R02735 (CWD84_04605), as in step 8 of module M00525.
(9) meso-2,6-Diaminoheptanedioate => L-Lysine. Reaction R00451 (lysA), as in step 9 of module M00525.

## Further reactions
* 2-Oxoadipate <=> L-2-Aminoadipate. L-2-Aminoadipate + 2-Oxoglutarate <=> 2-Oxoadipate + L-Glutamate (R01939, EC 2.6.1.39). Catalysed by 2-aminoadipate transaminase: CWD84_03370.
* meso-2,6-Diaminoheptanedioate => UDP-N-acetylmuramoyl-L-alanyl-gamma-D-glutamyl-meso-2,6-diaminopimelate. ATP + UDP-N-acetylmuramoyl-L-alanyl-D-glutamate + meso-2,6-Diaminoheptanedioate <=> ADP + Orthophosphate + UDP-N-acetylmuramoyl-L-alanyl-gamma-D-glutamyl-meso-2,6-diaminopimelate (R02788, EC 6.3.2.13). Catalysed by UDP-N-acetylmuramoyl-L-alanyl-D-glutamate--2,6-diaminopimelate ligase: CWD84_13715.
* UDP-N-acetylmuramoyl-L-alanyl-gamma-D-glutamyl-meso-2,6-diaminopimelate => UDP-N-acetylmuramoyl-L-alanyl-D-glutamyl-6-carboxy-L-lysyl-D-alanyl-D-alanine. ATP + UDP-N-acetylmuramoyl-L-alanyl-gamma-D-glutamyl-meso-2,6-diaminopimelate + D-Alanyl-D-alanine <=> ADP + Orthophosphate + UDP-N-acetylmuramoyl-L-alanyl-D-glutamyl-6-carboxy-L-lysyl-D-alanyl-D-alanine (R04617, EC 6.3.2.10). Catalysed by UDP-N-acetylmuramoyl-tripeptide--D-alanyl-D-alanine ligase: CWD84_19570.
* L-Homoserine <=> L-Aspartate 4-semialdehyde. L-Homoserine + NAD+ <=> L-Aspartate 4-semialdehyde + NADH + H+ (R01773, EC 1.1.1.3). Catalysed by homoserine dehydrogenase: CWD84_04560.
* L-Homoserine <=> L-Aspartate 4-semialdehyde. L-Homoserine + NADP+ <=> L-Aspartate 4-semialdehyde + NADPH + H+ (R01775, EC 1.1.1.3). Catalysed by homoserine dehydrogenase: CWD84_04560.

## Compounds on the reference map, across all species
Acetyl-CoA; 2-Oxoglutarate; L-Lysine; L-Aspartate; L-Homoserine; 2-Oxoadipate; L-Aspartate 4-semialdehyde; N6-(L-1,3-Dicarboxypropyl)-L-lysine; LL-2,6-Diaminoheptanedioate; meso-2,6-Diaminoheptanedioate; L-2-Aminoadipate; (R)-2-Hydroxybutane-1,2,4-tricarboxylate; 4-Phospho-L-aspartate; L-2-Amino-6-oxoheptanedioate; 2,3,4,5-Tetrahydrodipicolinate; (Z)-But-1-ene-1,2,4-tricarboxylate; L-2-Aminoadipate 6-semialdehyde; N6-Acetyl-LL-2,6-diaminoheptanedioate; N-Succinyl-LL-2,6-diaminoheptanedioate; N-Succinyl-2-L-amino-6-oxoheptanedioate; UDP-N-acetylmuramoyl-L-alanyl-gamma-D-glutamyl-meso-2,6-diaminopimelate; UDP-N-acetylmuramoyl-L-alanyl-D-glutamyl-6-carboxy-L-lysyl-D-alanyl-D-alanine; alpha-Aminoadipoyl-S-acyl enzyme; N-Acetyl-L-2-amino-6-oxopimelate; L-2-Aminoadipate adenylate; Homoisocitrate; L-Pyrrolysine; LysW-gamma-L-alpha-aminoadipate; LysW-gamma-L-alpha-aminoadipyl 6-phosphate; LysW-gamma-L-alpha-aminoadipate 6-semialdehyde; LysW-gamma-L-lysine; (2S,4S)-4-Hydroxy-2,3,4,5-tetrahydrodipicolinate; (2R,3R)-3-Methylornithine; (2R,3R)-3-Methylornithinyl-N6-lysine; (2R,3R)-3-Methylglutamyl-5-semialdehyde-N6-lysine

## Modules complete in this genome
* Lysine biosynthesis, acetyl-DAP pathway, aspartate => lysine (M00525)

## Related pathways
* Glycolysis / Gluconeogenesis; Citrate cycle (TCA cycle); Alanine, aspartate and glutamate metabolism; Glycine, serine and threonine metabolism; Lysine degradation; Peptidoglycan biosynthesis; Pyruvate metabolism
